L-histidine degradation into L-glutamate in Amycolatopsis cihanbeyliensis

Class: Amino-acid degradation. Proteins placed by automatic annotation (unreviewed entries).

Sub-pathway: N-formimidoyl-L-glutamate from L-histidine
Step 1 of 3: histidine ammonia-lyase (EC 4.3.1.3). Genes: FB471_5006 (A0A542DPZ5)
  L-histidine = trans-urocanate + NH4(+) [RHEA:21232]
Step 2 of 3: urocanate hydratase (EC 4.2.1.49). Genes: hutU (FB471_5007, A0A542DQ00)
  4-imidazolone-5-propanoate = trans-urocanate + H2O [RHEA:13101]
Step 3 of 3: imidazolonepropionase (EC 3.5.2.7). Genes: hutI (FB471_5010, A0A542DQC1)
  4-imidazolone-5-propanoate + H2O = N-formimidoyl-L-glutamate [RHEA:23660]
